A KEGG organism pathway
Organism: Ignavigranum ruoffiae (Prokaryotes > Bacteria > Bacilli > Ignavigranum)
Projected from a reference pathway through KEGG orthologs, so not all of it need apply to this organism.
Only part of this genome's gene assignments is listed here.

## Reaction sequence 1
1) 5-(2-Hydroxyethyl)-4-methylthiazole => 4-Methyl-5-(2-phosphooxyethyl)thiazole. ATP + 5-(2-Hydroxyethyl)-4-methylthiazole <=> ADP + 4-Methyl-5-(2-phosphooxyethyl)thiazole (R04448, EC 2.7.1.50). Catalysed by hydroxyethylthiazole kinase: thiM (M0R79_01785).
2) New starting compound: 4-Amino-5-hydroxymethyl-2-methylpyrimidine => 4-Amino-2-methyl-5-(phosphooxymethyl)pyrimidine. ATP + 4-Amino-5-hydroxymethyl-2-methylpyrimidine <=> ADP + 4-Amino-2-methyl-5-(phosphooxymethyl)pyrimidine (R03471, EC 2.7.1.49). Catalysed by hydroxymethylpyrimidine/phosphomethylpyrimidine kinase: thiD (M0R79_01790).
3) 4-Amino-2-methyl-5-(phosphooxymethyl)pyrimidine => 4-Amino-5-hydroxymethyl-2-methylpyrimidine diphosphate. ATP + 4-Amino-2-methyl-5-(phosphooxymethyl)pyrimidine <=> ADP + 4-Amino-5-hydroxymethyl-2-methylpyrimidine diphosphate (R04509, EC 2.7.4.7). Catalysed by hydroxymethylpyrimidine/phosphomethylpyrimidine kinase: thiD.
4) 4-Amino-5-hydroxymethyl-2-methylpyrimidine diphosphate + 4-Methyl-5-(2-phosphooxyethyl)thiazole => Thiamin monophosphate. 4-Amino-5-hydroxymethyl-2-methylpyrimidine diphosphate + 4-Methyl-5-(2-phosphooxyethyl)thiazole <=> Diphosphate + Thiamin monophosphate (R03223, EC 2.5.1.3). Catalysed by thiamine-phosphate pyrophosphorylase: thiE (M0R79_01795).

## Further reactions
Adenylyl-[sulfur-carrier protein] => Thiocarboxy-[sulfur-carrier protein]. [Enzyme]-S-sulfanylcysteine + Adenylyl-[sulfur-carrier protein] + Reduced acceptor <=> AMP + Thiocarboxy-[sulfur-carrier protein] + [Enzyme]-cysteine + Acceptor (R07461, EC 2.8.1.4). Catalysed by tRNA uracil 4-sulfurtransferase: thiI (M0R79_06640).
4-Amino-5-hydroxymethyl-2-methylpyrimidine diphosphate + 2-(2-Carboxy-4-methylthiazol-5-yl)ethyl phosphate => Thiamin monophosphate. 4-Amino-5-hydroxymethyl-2-methylpyrimidine diphosphate + 2-(2-Carboxy-4-methylthiazol-5-yl)ethyl phosphate <=> Thiamin monophosphate + Diphosphate + CO2 (R10712, EC 2.5.1.3). Catalysed by thiamine-phosphate pyrophosphorylase: thiE.
Thiamin monophosphate => Thiamine. Thiamin monophosphate + H2O <=> Thiamine + Orthophosphate (R02135, EC 3.1.3.1, 3.1.3.100). Catalysed by alkaline phosphatase: M0R79_03800; ribosome biogenesis GTPase / thiamine phosphate phosphatase: rsgA (M0R79_07130).
Thiamine => Thiamin diphosphate. ATP + Thiamine <=> AMP + Thiamin diphosphate (R00619, EC 2.7.6.2). Catalysed by thiamine pyrophosphokinase: M0R79_07140.
Thiamin diphosphate => Thiamin monophosphate. Thiamin diphosphate + H2O <=> Thiamin monophosphate + Orthophosphate (R00615, EC 3.6.1.-). Catalysed by ribosome biogenesis GTPase / thiamine phosphate phosphatase: rsgA.

The pathway described above: Thiamine metabolism - Ignavigranum ruoffiae
KEGG pathway iru00730
Class: Metabolism > Metabolism of cofactors and vitamins

## Modules complete in this genome
Thiamine salvage pathway, HMP/HET => TMP (M00899)
